Pathway: Glycolysis / Gluconeogenesis - Janthinobacterium lividum
KEGG pathway jlv00010
Organism: Janthinobacterium lividum (Prokaryotes > Bacteria > Betaproteobacteria > Janthinobacterium)
Genes are placed on KEGG's reference pathway by orthology. The organism may not use every step.
Class: Metabolism > Carbohydrate metabolism

Glycolysis is the process of converting glucose into pyruvate and generating small amounts of ATP (energy) and NADH (reducing power). It is a central pathway that produces important precursor metabolites: six-carbon compounds of glucose-6P and fructose-6P and three-carbon compounds of glycerone-P, glyceraldehyde-3P, glycerate-3P, phosphoenolpyruvate, and pyruvate. Acetyl-CoA, another important precursor metabolite, is produced by oxidative decarboxylation of pyruvate. When the enzyme genes of this pathway are examined in completely sequenced genomes, the reaction steps of three-carbon compounds from glycerone-P to pyruvate form a conserved core module, which is found in almost all organisms and which sometimes contains operon structures in bacterial genomes. Gluconeogenesis is a synthesis pathway of glucose from noncarbohydrate precursors. It is essentially a reversal of glycolysis with minor variations of alternative paths.

[Glycolysis (Embden-Meyerhof pathway), glucose => pyruvate (module M00001, complete in this genome)]
1) alpha-D-Glucose => alpha-D-Glucose 6-phosphate. ATP + alpha-D-Glucose <=> ADP + alpha-D-Glucose 6-phosphate (R01786, EC 2.7.1.2). Catalysed by glucokinase: G3257_06730, G3257_12855.
2) alpha-D-Glucose 6-phosphate <=> D-Fructose 6-phosphate (R13199, EC 5.3.1.9). Catalysed by glucose-6-phosphate isomerase: pgi (G3257_23345).
3) D-Fructose 6-phosphate => D-Fructose 1,6-bisphosphate. ATP + D-Fructose 6-phosphate <=> ADP + D-Fructose 1,6-bisphosphate (R00756, EC 2.7.1.11). Catalysed by ATP-dependent phosphofructokinase / diphosphate-dependent phosphofructokinase: G3257_27000.
4) D-Fructose 1,6-bisphosphate <=> Glycerone phosphate + D-Glyceraldehyde 3-phosphate (R01068, EC 4.1.2.13). Catalysed by fructose-bisphosphate aldolase, class II: G3257_26860.
5) Glycerone phosphate <=> D-Glyceraldehyde 3-phosphate. D-Glyceraldehyde 3-phosphate <=> Glycerone phosphate (R01015, EC 5.3.1.1). Catalysed by triosephosphate isomerase (TIM): G3257_21380.
6) D-Glyceraldehyde 3-phosphate <=> 3-Phospho-D-glyceroyl phosphate. D-Glyceraldehyde 3-phosphate + Orthophosphate + NAD+ <=> 3-Phospho-D-glyceroyl phosphate + NADH + H+ (R01061, EC 1.2.1.12). Catalysed by glyceraldehyde 3-phosphate dehydrogenase (phosphorylating): gap (G3257_06645), gap (G3257_17360).
7) 3-Phospho-D-glyceroyl phosphate <=> 3-Phospho-D-glycerate. ATP + 3-Phospho-D-glycerate <=> ADP + 3-Phospho-D-glyceroyl phosphate (R01512, EC 2.7.2.3). Catalysed by phosphoglycerate kinase: G3257_26870.
8) 3-Phospho-D-glycerate <=> 2-Phospho-D-glycerate. 2-Phospho-D-glycerate <=> 3-Phospho-D-glycerate (R01518, EC 5.4.2.11). Catalysed by 2,3-bisphosphoglycerate-dependent phosphoglycerate mutase: gpmA (G3257_02510); 2,3-bisphosphoglycerate-dependent phosphoglycerate mutase: G3257_05135.
9) 2-Phospho-D-glycerate <=> Phosphoenolpyruvate. 2-Phospho-D-glycerate <=> Phosphoenolpyruvate + H2O (R00658, EC 4.2.1.11). Catalysed by enolase 1/2/3: eno (G3257_23035).
10) Phosphoenolpyruvate => Pyruvate. ATP + Pyruvate <=> ADP + Phosphoenolpyruvate (R00200, EC 2.7.1.40). Catalysed by pyruvate kinase: pyk (G3257_17355), pyk (G3257_26865).

[Gluconeogenesis, oxaloacetate => fructose-6P (module M00003, complete in this genome)]
1) Oxaloacetate => Phosphoenolpyruvate. GTP + Oxaloacetate <=> GDP + Phosphoenolpyruvate + CO2 (R00431, EC 4.1.1.32). Catalysed by phosphoenolpyruvate carboxykinase (GTP): G3257_00255. Alternatively: ITP + Oxaloacetate <=> IDP + Phosphoenolpyruvate + CO2 (R00726, EC 4.1.1.32). Catalysed by phosphoenolpyruvate carboxykinase (GTP): G3257_00255.
2) Phosphoenolpyruvate <=> 2-Phospho-D-glycerate. Reaction R00658 (eno), as in step 9 of module M00001.
3) 2-Phospho-D-glycerate <=> 3-Phospho-D-glycerate. Reaction R01518 (gpmA, G3257_05135), as in step 8 of module M00001.
4) 3-Phospho-D-glycerate <=> 3-Phospho-D-glyceroyl phosphate. Reaction R01512 (G3257_26870), as in step 7 of module M00001.
5) 3-Phospho-D-glyceroyl phosphate <=> D-Glyceraldehyde 3-phosphate. Reaction R01061 (gap), as in step 6 of module M00001.
6) D-Glyceraldehyde 3-phosphate <=> Glycerone phosphate. Reaction R01015 (G3257_21380), as in step 5 of module M00001.
7) Glycerone phosphate + D-Glyceraldehyde 3-phosphate <=> D-Fructose 1,6-bisphosphate. Reaction R01068 (G3257_26860), as in step 4 of module M00001.
8) D-Fructose 1,6-bisphosphate => D-Fructose 6-phosphate. D-Fructose 1,6-bisphosphate + H2O <=> D-Fructose 6-phosphate + Orthophosphate (R00762, EC 3.1.3.11). Catalysed by fructose-1,6-bisphosphatase I: G3257_24735.

[Pyruvate oxidation, pyruvate => acetyl-CoA (module M00307, complete in this genome)]
1) Pyruvate + Thiamin diphosphate => 2-(alpha-Hydroxyethyl)thiamine diphosphate. Pyruvate + Thiamin diphosphate <=> 2-(alpha-Hydroxyethyl)thiamine diphosphate + CO2 (R00014, EC 1.2.4.1). Catalysed by pyruvate dehydrogenase E1 component: aceE (G3257_18825), aceE (G3257_24255).
2) 2-(alpha-Hydroxyethyl)thiamine diphosphate + Enzyme N6-(lipoyl)lysine <=> [Dihydrolipoyllysine-residue acetyltransferase] S-acetyldihydrolipoyllysine + Thiamin diphosphate (R03270, EC 1.2.4.1). Catalysed by pyruvate dehydrogenase E1 component: aceE.
3) [Dihydrolipoyllysine-residue acetyltransferase] S-acetyldihydrolipoyllysine <=> Acetyl-CoA + Enzyme N6-(dihydrolipoyl)lysine. Acetyl-CoA + Enzyme N6-(dihydrolipoyl)lysine <=> CoA + [Dihydrolipoyllysine-residue acetyltransferase] S-acetyldihydrolipoyllysine (R02569, EC 2.3.1.12). Catalysed by pyruvate dehydrogenase E2 component (dihydrolipoyllysine-residue acetyltransferase): aceF (G3257_24250).
* Alternative to steps 1-3: Pyruvate => Acetyl-CoA. Pyruvate + CoA + NAD+ <=> Acetyl-CoA + CO2 + NADH + H+ (R00209, EC 1.2.1.104). Catalysed by pyruvate dehydrogenase E1 component: aceE; dihydrolipoyl dehydrogenase: G3257_00460, lpdA (G3257_22060), lpdA (G3257_24245); pyruvate dehydrogenase E2 component (dihydrolipoyllysine-residue acetyltransferase): aceF.
4) Enzyme N6-(dihydrolipoyl)lysine <=> Enzyme N6-(lipoyl)lysine. Enzyme N6-(dihydrolipoyl)lysine + NAD+ <=> Enzyme N6-(lipoyl)lysine + NADH + H+ (R07618, EC 1.8.1.4). Catalysed by dihydrolipoyl dehydrogenase: G3257_00460, lpdA.

[Further reactions]
* alpha-D-Glucose <=> beta-D-Glucose (R01602, EC 5.1.3.3). Catalysed by aldose 1-epimerase: G3257_01675, G3257_02135, G3257_18910.
* beta-D-Glucose => beta-D-Glucose 6-phosphate. ATP + beta-D-Glucose <=> ADP + beta-D-Glucose 6-phosphate (R01600, EC 2.7.1.2). Catalysed by glucokinase: G3257_06730, G3257_12855.
* alpha-D-Glucose 6-phosphate <=> beta-D-Glucose 6-phosphate (R02739, EC 5.1.3.15, 5.3.1.9). Catalysed by glucose-6-phosphate 1-epimerase: G3257_25350; glucose-6-phosphate isomerase: pgi.
* alpha-D-Glucose 6-phosphate <=> beta-D-Fructose 6-phosphate (R02740, EC 5.3.1.9). Catalysed by glucose-6-phosphate isomerase: pgi.
* D-Fructose 6-phosphate <=> D-Fructose 1,6-bisphosphate. Diphosphate + D-Fructose 6-phosphate <=> Orthophosphate + D-Fructose 1,6-bisphosphate (R00764, EC 2.7.1.90). Catalysed by ATP-dependent phosphofructokinase / diphosphate-dependent phosphofructokinase: G3257_27000.
* Pyruvate <=> Phosphoenolpyruvate. ATP + Pyruvate + H2O <=> AMP + Phosphoenolpyruvate + Orthophosphate (R00199, EC 2.7.9.2). Catalysed by pyruvate, water dikinase: ppsA (G3257_13775).
* Acetate => Acetyl-CoA. ATP + Acetate + CoA <=> AMP + Diphosphate + Acetyl-CoA (R00235, EC 6.2.1.1). Catalysed by acetyl-CoA synthetase: acs (G3257_06850).
* Acetaldehyde <=> Acetate. Acetaldehyde + NAD+ + H2O <=> Acetate + NADH + H+ (R00710, EC 1.2.1.3). Catalysed by aldehyde dehydrogenase (NAD+): G3257_06180.
* Acetaldehyde <=> Acetate. Acetaldehyde + NADP+ + H2O <=> Acetate + NADPH + H+ (R00711, EC 1.2.1.-). Catalysed by aldehyde dehydrogenase: G3257_28150.
* Ethanol <=> Acetaldehyde. Ethanol + NADP+ <=> Acetaldehyde + NADPH + H+ (R00746, EC 1.1.1.2). Catalysed by alcohol dehydrogenase (NADP+): G3257_15330.
* Ethanol <=> Acetaldehyde. Ethanol + NAD+ <=> Acetaldehyde + NADH + H+ (R00754, EC 1.1.1.1). Catalysed by S-(hydroxymethyl)glutathione dehydrogenase / alcohol dehydrogenase: G3257_04310, G3257_05255; alcohol dehydrogenase, propanol-preferring: G3257_16035.
* D-Glucose 1-phosphate <=> alpha-D-Glucose 6-phosphate (R00959, EC 5.4.2.2). Catalysed by phosphoglucomutase: G3257_24370; phosphomannomutase / phosphoglucomutase: G3257_25575.
* Ethanol <=> Acetaldehyde. Ethanol + 2 Ferricytochrome c <=> 2 Ferrocytochrome c + Acetaldehyde + 2 H+ (R05198, EC 1.1.2.8). Catalysed by alcohol dehydrogenase (cytochrome c): G3257_28140.
* Ethanol => Acetaldehyde. Ethanol + Ubiquinone <=> Acetaldehyde + Ubiquinol (R09479, EC 1.1.5.5). Catalysed by alcohol dehydrogenase (quinone), cytochrome c subunit: G3257_28290.

[Compounds on the reference map, across all species]
Pyruvate; Acetyl-CoA; D-Glucose; Acetate; Oxaloacetate; Thiamin diphosphate; Phosphoenolpyruvate; Acetaldehyde; D-Fructose 6-phosphate; D-Glucose 1-phosphate; Glycerone phosphate; D-Glyceraldehyde 3-phosphate; (S)-Lactate; 3-Phospho-D-glycerate; beta-D-Glucose; 3-Phospho-D-glyceroyl phosphate; alpha-D-Glucose; D-Fructose 1,6-bisphosphate; Ethanol; 2-Phospho-D-glycerate; alpha-D-Glucose 6-phosphate; 2,3-Bisphospho-D-glycerate; beta-D-Glucose 6-phosphate; Salicin; 2-(alpha-Hydroxyethyl)thiamine diphosphate; Arbutin; Arbutin 6-phosphate; Salicin 6-phosphate; Enzyme N6-(lipoyl)lysine; Enzyme N6-(dihydrolipoyl)lysine; [Dihydrolipoyllysine-residue acetyltransferase] S-acetyldihydrolipoyllysine

[Modules complete in this genome]
* Glycolysis, core module involving three-carbon compounds (M00002)
* Gluconeogenesis, oxaloacetate => fructose-6P (M00003)
* Glycolysis (Embden-Meyerhof pathway), glucose => pyruvate (M00001)
* Pyruvate oxidation, pyruvate => acetyl-CoA (M00307)

[Related pathways]
* Citrate cycle (TCA cycle); Pentose phosphate pathway; Starch and sucrose metabolism; Pyruvate metabolism; Propanoate metabolism; Carbon fixation by Calvin cycle
